EMBL GEMs Marinobacter salarius R9SW1: Transport
Organism: Marinobacter salarius R9SW1
55 reactions and 33 genes.
The model file names no subsystems; reactions are grouped by the subsystem or pathway that their identifiers have in BiGG, VMH, KEGG or MetaCyc, so a group may be only a fragment of its pathway.

1. 2 Phosphoglycolate transport inout via proton symport (2PGLYCt6)
   H+ [extracellular space] + 2-Phosphoglycolate [extracellular space] <=> 2-Phosphoglycolate [cytosol] + H+ [cytosol]

2. 3  AMP transport inout via proton symport (3AMPt6)
   3'-AMP [extracellular space] + H+ [extracellular space] <=> H+ [cytosol] + 3'-AMP [cytosol]

3. Guanosine 3  phsophate transport inout via proton symport (3GMPt6)
   3'-GMP [extracellular space] + H+ [extracellular space] <=> H+ [cytosol] + 3'-GMP [cytosol]

4. 6 Phospho D gluconate transport inout via proton symport (6PGCt6)
   H+ [extracellular space] + 6-Phospho-D-gluconate [extracellular space] <=> 6-Phospho-D-gluconate [cytosol] + H+ [cytosol]

5. 4 aminobenzoate extracellular to cytosol (ABZtex)
   4-Aminobenzoate [extracellular space] <=> 4-Aminobenzoate [cytosol]

6. L asparagine reversible transport via proton symport (ASNt2r)
   L-Asparagine [extracellular space] + H+ [extracellular space] <=> L-Asparagine [cytosol] + H+ [cytosol]

7. Beta Alanine transport in via proton symport (BALAt2r)
   Beta-Alanine [extracellular space] + H+ [extracellular space] => Beta-Alanine [cytosol] + H+ [cytosol]

8. Cadminum transport out via antiport (CD2t4)
   Cadmium [cytosol] + H+ [extracellular space] + Potassium [extracellular space] => H+ [cytosol] + Potassium [cytosol] + Cadmium [extracellular space]
   Genes: WP_041334572.1

9. Citrulline reversible transport via proton symport (CITRt2r)
   H+ [extracellular space] + L-Citrulline [extracellular space] <=> L-Citrulline [cytosol] + H+ [cytosol]

10. COAt
   CoA [extracellular space] <=> CoA [cytosol]

11. Copper export via ATPase (Cut1), EC 3.6.3.4
   ATP [cytosol] + Cu2+ [cytosol] + H2O [cytosol] => ADP [cytosol] + H+ [cytosol] + Phosphate [cytosol] + Cu2+ [extracellular space]
   Genes: WP_041334609.1 or WP_041336705.1

12. D-alanine transport via proton symport (DALAt2r)
   D-Alanine [extracellular space] + H+ [extracellular space] <=> D-Alanine [cytosol] + H+ [cytosol]
   Genes: WP_041335696.1

13. D-serine transport via proton symport (DSERt2)
   H+ [extracellular space] + D-Serine [extracellular space] <=> H+ [cytosol] + D-Serine [cytosol]
   Genes: WP_041335696.1

14. DTMP transport inout via proton symport (DTMPt6)
   DTMP [extracellular space] + H+ [extracellular space] <=> DTMP [cytosol] + H+ [cytosol]

15. Fructose 6 phosphate transport via phosphate antiport (F6Pt6_2)
   2 Phosphate [cytosol] + D-Fructose 6-phosphate [extracellular space] => D-Fructose 6-phosphate [cytosol] + 2 Phosphate [extracellular space]

16. Ferric iron uptake, plasma membrane (FE3t)
   Fe3+ [extracellular space] => Fe3+ [cytosol]

17. D-glucose transport via ABC system (GLCabc), EC 3.6.3.17
   ATP [cytosol] + H2O [cytosol] + D-Glucose [extracellular space] => ADP [cytosol] + D-Glucose [cytosol] + H+ [cytosol] + Phosphate [cytosol]
   Genes: WP_041334877.1 and WP_041335500.1 and MARSALSMR5_RS08320

18. Glycine betaine transport via proton symport, reversible (GLYBt2r)
   Glycine betaine [extracellular space] + H+ [extracellular space] <=> Glycine betaine [cytosol] + H+ [cytosol]
   Genes: WP_041332721.1 or MARSALSMR5_RS14025

19. Hexadecanoate transport via proton symport (HDCAt2)
   H+ [extracellular space] + Hexadecanoate (n-C16:0) [extracellular space] => H+ [cytosol] + Hexadecanoate (n-C16:0) [cytosol]
   Genes: WP_036219378.1

20. Hexadecanoate transport via proton symport (HDCAt2pp)
   H+ [periplasm] + Hexadecanoate (n-C16:0) [periplasm] => H+ [cytosol] + Hexadecanoate (n-C16:0) [cytosol]
   Genes: MARSALSMR5_RS08840 or WP_036219378.1

21. Hexanesulfonate transport via ABC system (HEXSabc)
   ATP [cytosol] + H2O [cytosol] + Hexanesulfonate [extracellular space] => ADP [cytosol] + H+ [cytosol] + Phosphate [cytosol] + Hexanesulfonate [cytosol]
   Genes: WP_041332593.1 and WP_041333966.1 and WP_041336429.1

22. Ydroxyphenylacetate transport in via proton symporter (HPACt2r)
   H+ [extracellular space] + 4-Hydroxyphenylacetate [extracellular space] <=> H+ [cytosol] + 4-Hydroxyphenylacetate [cytosol]

23. Indoleacetaldehyde transport  extracellular (ID3ACALDt)
   Indole 3 acetaldehyde [cytosol] <=> Indole 3 acetaldehyde [extracellular space]

24. Inositol transport in via proton symport (INSTt2)
   H+ [extracellular space] + Myo-Inositol [extracellular space] <=> H+ [cytosol] + Myo-Inositol [cytosol]

25. Potassium transport via uniport (facilitated diffusion) (Kt1)
   Potassium [extracellular space] => Potassium [cytosol]
   Genes: WP_052479610.1

26. L lysine transport out via proton antiport reversible (LYSt3r)
   L-Lysine [cytosol] + H+ [extracellular space] => H+ [cytosol] + L-Lysine [extracellular space]
   Genes: MARSALSMR5_RS14220

27. D malate transport in via proton symport (MAL_Dt2)
   H+ [extracellular space] + D-Malate [extracellular space] => H+ [cytosol] + D-Malate [cytosol]

28. L-methionine transport via ABC system (METabc)
   ATP [cytosol] + H2O [cytosol] + L-Methionine [extracellular space] => ADP [cytosol] + H+ [cytosol] + L-Methionine [cytosol] + Phosphate [cytosol]
   Genes: WP_007155138.1 and MARSALSMR5_RS00040 and WP_041335692.1

29. L methionine S oxide transport via ABC system (METSabc)
   ATP [cytosol] + H2O [cytosol] + L Methionine S oxide [extracellular space] => ADP [cytosol] + H+ [cytosol] + Phosphate [cytosol] + L Methionine S oxide [cytosol]
   Genes: WP_007155138.1 and MARSALSMR5_RS00040 and WP_041335692.1

30. Magnesium transport in/out via permease (no H+) (MGt5)
   Magnesium [extracellular space] => Magnesium [cytosol]
   Genes: mgtE

31. Methanesulfonate transport via ABC system (MSO3abc)
   ATP [cytosol] + H2O [cytosol] + Methanesulfonate [extracellular space] => ADP [cytosol] + H+ [cytosol] + Methanesulfonate [cytosol] + Phosphate [cytosol]
   Genes: WP_041332593.1 and WP_041333966.1 and WP_041336429.1

32. Sodium proton antiporter (H:NA is 2) (NAt3_2)
   Sodium [cytosol] + 2 H+ [extracellular space] => 2 H+ [cytosol] + Sodium [extracellular space]
   Genes: WP_041332741.1

33. Ammonia ireversible transport (periplasm) (NH4tpp_1)
   H+ [periplasm] + Ammonium [periplasm] => H+ [cytosol] + Ammonium [cytosol]
   Genes: amtB

34. Nickel transport via ABC system (NIabc), EC 3.6.3.24
   ATP [cytosol] + H2O [cytosol] + Nickel [extracellular space] => ADP [cytosol] + H+ [cytosol] + Nickel [cytosol] + Phosphate [cytosol]

35. Octadecanoate transport via proton symport (OCDCAt2)
   H+ [extracellular space] + Octadecanoate (n-C18:0) [extracellular space] => H+ [cytosol] + Octadecanoate (n-C18:0) [cytosol]
   Genes: WP_036219378.1

36. Octadecanoate transport via proton symport (OCDCAt2pp)
   H+ [periplasm] + Octadecanoate (n-C18:0) [periplasm] => H+ [cytosol] + Octadecanoate (n-C18:0) [cytosol]
   Genes: MARSALSMR5_RS09915

37. Octadecenoate transport via proton symport (OCDCEAt2pp)
   H+ [periplasm] + Octadecenoate (n-C18:1) [periplasm] => H+ [cytosol] + Octadecenoate (n-C18:1) [cytosol]
   Genes: MARSALSMR5_RS09915

38. PACt2r
   H+ [extracellular space] + Phenylacetic acid [extracellular space] <=> H+ [cytosol] + Phenylacetic acid [cytosol]

39. Phosphoenolpyruvate transport in via proton symport (PEPt6)
   H+ [extracellular space] + Phosphoenolpyruvate [extracellular space] <=> H+ [cytosol] + Phosphoenolpyruvate [cytosol]

40. D-fructose transport via PEP:Pyr PTS (FRUpts)
   Phosphoenolpyruvate [cytosol] + D-Fructose [extracellular space] => D-Fructose 1-phosphate [cytosol] + Pyruvate [cytosol]
   Genes: WP_041332543.1 and WP_041332544.1

41. Phosphate transport via ABC system (PIabc), EC 3.6.3.27
   ATP [cytosol] + H2O [cytosol] + Phosphate [extracellular space] => ADP [cytosol] + H+ [cytosol] + 2 Phosphate [cytosol]
   Genes: pstB

42. O Phospho L serine transport in via proton symport (PSER_Lt6)
   H+ [extracellular space] + O-Phospho-L-serine [extracellular space] <=> H+ [cytosol] + O-Phospho-L-serine [cytosol]

43. Putrescine transport via ABC system (PTRCabc), EC 3.6.3.31
   ATP [cytosol] + H2O [cytosol] + Putrescine [extracellular space] => ADP [cytosol] + H+ [cytosol] + Phosphate [cytosol] + Putrescine [cytosol]
   Genes: potA and WP_041333604.1 and potC and MARSALSMR5_RS19390

44. Agmatine/putrescine antiporter (periplasm) (AGMPTRCtpp)
   Putrescine [cytosol] + Agmatine [periplasm] <=> Agmatine [cytosol] + Putrescine [periplasm]

45. D-ribose transport via ABC system (RIBabc), EC 3.6.3.17
   ATP [cytosol] + H2O [cytosol] + D-Ribose [extracellular space] => ADP [cytosol] + H+ [cytosol] + Phosphate [cytosol] + D-Ribose [cytosol]
   Genes: WP_041334877.1 and WP_041335500.1 and MARSALSMR5_RS08320

46. Sulfate transport in via proton symport (SO4t2)
   H+ [extracellular space] + Sulfate [extracellular space] => H+ [cytosol] + Sulfate [cytosol]
   Genes: MARSALSMR5_RS14295

47. Spermidine transport via ABC system (SPMDabc), EC 3.6.3.31
   ATP [cytosol] + H2O [cytosol] + Spermidine [extracellular space] => ADP [cytosol] + H+ [cytosol] + Phosphate [cytosol] + Spermidine [cytosol]
   Genes: potA and WP_041333604.1 and potC and MARSALSMR5_RS19390

48. Sulfur diffusion (St)
   Sulfur [extracellular space] <=> Sulfur [cytosol]
   Genes: none (spontaneous)

49. Sulfate transport via ABC system (SULabc), EC 3.6.3.25
   ATP [cytosol] + H2O [cytosol] + Sulfate [extracellular space] => ADP [cytosol] + H+ [cytosol] + Phosphate [cytosol] + Sulfate [cytosol]
   Genes: WP_082040653.1

50. Taurine transport via ABC system (TAURabc), EC 3.6.3.36
   ATP [cytosol] + H2O [cytosol] + Taurine [extracellular space] => ADP [cytosol] + H+ [cytosol] + Phosphate [cytosol] + Taurine [cytosol]
   Genes: WP_041332593.1 and WP_041333966.1 and WP_041336429.1

51. Trehalose  transport via ABC system (TREabc)
   ATP [cytosol] + H2O [cytosol] + Trehalose [extracellular space] => ADP [cytosol] + H+ [cytosol] + Phosphate [cytosol] + Trehalose [cytosol]
   Genes: WP_041334877.1 and WP_041335500.1 and MARSALSMR5_RS08320

52. Thiosulfate transport via ABC system (TSULabc), EC 3.6.3.25
   ATP [cytosol] + H2O [cytosol] + Thiosulfate [extracellular space] => ADP [cytosol] + H+ [cytosol] + Phosphate [cytosol] + Thiosulfate [cytosol]
   Genes: WP_082040653.1

53. Tetradecanoate transport via proton symport (TTDCAt2)
   H+ [extracellular space] + Tetradecanoate (n-C14:0) [extracellular space] => H+ [cytosol] + Tetradecanoate (n-C14:0) [cytosol]
   Genes: WP_036219378.1

54. Xanthine transport in via proton symport (XANt2)
   H+ [extracellular space] + Xanthine [extracellular space] => H+ [cytosol] + Xanthine [cytosol]
   Genes: WP_041334454.1

55. Zinc transport out via antiport (ZN2t4)
   Zinc [cytosol] + H+ [extracellular space] + Potassium [extracellular space] => H+ [cytosol] + Potassium [cytosol] + Zinc [extracellular space]
   Genes: WP_041334572.1

Genes: WP_041334572.1, WP_041334609.1, WP_041336705.1, WP_041335696.1, WP_041332543.1, WP_041332544.1, WP_041334877.1, WP_041335500.1, MARSALSMR5_RS08320, WP_041332721.1, MARSALSMR5_RS14025, WP_036219378.1, MARSALSMR5_RS08840, WP_041332593.1, WP_041333966.1, WP_041336429.1, WP_052479610.1, MARSALSMR5_RS14220, WP_007155138.1, MARSALSMR5_RS00040, WP_041335692.1, mgtE, WP_041332741.1, amtB, MARSALSMR5_RS09915, pstB, potA, WP_041333604.1, potC, MARSALSMR5_RS19390, MARSALSMR5_RS14295, WP_082040653.1, WP_041334454.1